Pathway: Monobactam biosynthesis - Azospirillum baldaniorum Sp245
KEGG pathway abs00261
Organism: Azospirillum baldaniorum Sp245 (Prokaryotes > Bacteria > Alphaproteobacteria > Azospirillum)
Derived from the reference map by orthology, which does not show that the pathway is active here.
Class: Metabolism > Biosynthesis of other secondary metabolites

Monobactams are beta-lactam antibiotics containing a monocyclic beta-lactam nucleus, which is structurally different from penicillin and cephalosporin core structures with another fused ring. This diagram shows biosynthesis of nocardicin A, a naturally occurring monobactam, via the pentapeptide formed by condensation of L-4-hydroxyphenylglycine (L-pHPG), L-arginine and L-serine. Other naturally occurring monobactams are also shown but the biosynthetic pathway is not yet fully characterized. Sulfazecin and other 3-aminomonobactamic acid derivatives are derived from serine or threonine, and tabtoxinine-beta-lactam is a phytotoxin. Aztreonam, a synthetic monobactam originally isolated as SQ 26,180 from Chromobacterium violaceum, is the first clinically used monobactam.

Reactions:
- L-4-Hydroxyphenylglycine + L-Arginine + L-Serine => Nocardicin G. 5 ATP + 3 L-4-Hydroxyphenylglycine + L-Arginine + L-Serine + H2O <=> 5 AMP + 5 Diphosphate + Nocardicin G + L-4-Hydroxyphenylglycyl-L-arginine (R10880). Catalysed by MbtH protein: mbtH (AZOBR_p350077).
- L-Aspartate => 4-Phospho-L-aspartate. ATP + L-Aspartate <=> ADP + 4-Phospho-L-aspartate (R00480, EC 2.7.2.4). Catalysed by aspartate kinase: lysC (AZOBR_p1110049).
- Sulfate => Adenylyl sulfate. ATP + Sulfate <=> Diphosphate + Adenylyl sulfate (R00529, EC 2.7.7.4). Catalysed by bifunctional enzyme CysN/CysC: cysN-cysC (AZOBR_140268), AZOBR_p60079; sulfate adenylyltransferase subunit 2: cysD (AZOBR_140267), AZOBR_p60080.
- Pyruvate + L-Aspartate 4-semialdehyde => (2S,4S)-4-Hydroxy-2,3,4,5-tetrahydrodipicolinate. L-Aspartate 4-semialdehyde + Pyruvate <=> (2S,4S)-4-Hydroxy-2,3,4,5-tetrahydrodipicolinate + H2O (R10147, EC 4.3.3.7). Catalysed by 4-hydroxy-tetrahydrodipicolinate synthase: dapA (AZOBR_110114), AZOBR_p220047, AZOBR_p310138, dapA (AZOBR_p310227).
- (2S,4S)-4-Hydroxy-2,3,4,5-tetrahydrodipicolinate => 2,3,4,5-Tetrahydrodipicolinate. 2,3,4,5-Tetrahydrodipicolinate + NAD+ + H2O <=> (2S,4S)-4-Hydroxy-2,3,4,5-tetrahydrodipicolinate + NADH + H+ (R04198, EC 1.17.1.8). Catalysed by 4-hydroxy-tetrahydrodipicolinate reductase: dapB (AZOBR_10350).
- (2S,4S)-4-Hydroxy-2,3,4,5-tetrahydrodipicolinate => 2,3,4,5-Tetrahydrodipicolinate. 2,3,4,5-Tetrahydrodipicolinate + NADP+ + H2O <=> (2S,4S)-4-Hydroxy-2,3,4,5-tetrahydrodipicolinate + NADPH + H+ (R04199, EC 1.17.1.8). Catalysed by 4-hydroxy-tetrahydrodipicolinate reductase: dapB.
- (S)-4-Hydroxymandelate => 4-Hydroxyphenylglyoxylate. (S)-4-Hydroxymandelate + Oxygen <=> 4-Hydroxyphenylglyoxylate + Hydrogen peroxide (R06633, EC 1.1.3.46). Catalysed by 4-hydroxymandelate oxidase: AZOBR_p1110093.

Other genes on the map:
- asd (AZOBR_200139): aspartate-semialdehyde dehydrogenase (ASA dehydrogenase) (ASADH) [K00133; EC 1.2.1.11]
- asd (AZOBR_p110079): aspartate-semialdehyde dehydrogenase [K00133; EC 1.2.1.11]
